Organism: Homo sapiens
Evidence: text mining, prediction, high-throughput screens or automatic expansion of pathway diagrams; not curated as such by hand

Text-mined or predicted regulation:
NONO (Non-POU domain-containing octamer-binding protein) induces transcription of [this gene product] [ExTRI; PMID 16979593]
STAT6 (Signal transducer and activator of transcription 6) induces transcription of [this gene product] [ExTRI; PMID 22069308]
Transcription factors without a cited paper, each regulates transcription of [this gene product]: CEBPA, CTCF, EGR1, FOXP1, HNF4A, TFAP2C [PAZAR, DoRothEA confidence D]; NR3C1 [ENCODE-proximal]

Target: IL27
Identifier: Q8NEV9
Protein name: Interleukin-27 subunit alpha